L-homocysteine biosynthesis in Microvirga mediterraneensis

Class: Amino-acid biosynthesis. Proteins placed by automatic annotation (unreviewed entries).

Sub-pathway: L-homocysteine from S-adenosyl-L-homocysteine
Step 1 of 1: adenosylhomocysteinase (EC 3.13.2.1). Genes: ahcY (H0S73_04700, A0A838BKZ3)
  S-adenosyl-L-homocysteine + H2O = L-homocysteine + adenosine [RHEA:21708]
